Phosphatidylserine biosynthesis in Oceanodroma tethys

Class: Phospholipid metabolism. Proteins placed by automatic annotation (unreviewed entries).

Member: L-serine-phosphatidylethanolamine phosphatidyltransferase (EC 2.7.8.29). Genes: Ptdss1_1 (HYDTET_R06739, A0A7K9MVP4)
  a 1,2-diacyl-sn-glycero-3-phosphoethanolamine + L-serine = a 1,2-diacyl-sn-glycero-3-phospho-L-serine + ethanolamine [RHEA:27606]
  1-octadecanoyl-2-(4Z,7Z,10Z,13Z,16Z,19Z-docosahexaenoyl)-sn-glycero-3-phosphoethanolamine + L-serine = 1-octadecanoyl-2-(4Z,7Z,10Z,13Z,16Z,19Z-docosahexaenoyl)-sn-glycero-3-phosphoserine + ethanolamine [RHEA:41492]
  1-hexadecanoyl-2-(4Z,7Z,10Z,13Z,16Z,19Z-docosahexaenoyl)-sn-glycero-3-phosphoethanolamine + L-serine = 1-hexadecanoyl-2-(4Z,7Z,10Z,13Z,16Z,19Z-docosahexaenoyl)-sn-glycero-3-phosphoserine + ethanolamine [RHEA:41488]
  1-octadecanoyl-2-(5Z,8Z,11Z,14Z)-eicosatetraenoyl-sn-glycero-3-phosphoethanolamine + L-serine = 1-octadecanoyl-2-(5Z,8Z,11Z,14Z)-eicosatetraenoyl-sn-glycero-3-phosphoserine + ethanolamine [RHEA:41500]
  1-octadecanoyl-2-(9Z-octadecenoyl)-sn-glycero-3-phosphoethanolamine + L-serine = 1-octadecanoyl-2-(9Z-octadecenoyl)-sn-glycero-3-phospho-L-serine + ethanolamine [RHEA:40795]
  1-(1Z-octadecenyl)-2-(5Z,8Z,11Z,14Z- eicosatetraenoyl)-sn-glycero-3-phosphoethanolamine + L-serine = 1-(1Z-octadecenyl)-2-(5Z,8Z,11Z,14Z-eicosatetraenoyl)-sn-glycero-3-phospho-L-serine + ethanolamine [RHEA:41604]
  1-(1Z-octadecenyl)-2-(4Z,7Z,10Z,13Z,16Z,19Z-docosahexaenoyl)-sn-glycero-3-phosphoethanolamine + L-serine = 1-(1Z-octadecenyl)-2-(4Z,7Z,10Z,13Z,16Z,19Z-docosahexaenoyl)-sn-glycero-3-phospho-L-serine + ethanolamine [RHEA:41496]
  1-(1Z-octadecenyl)-2-(9Z-octadecenoyl)-sn-glycero-3-phosphoethanolamine + L-serine = 1-(1Z-octadecenyl)-2-(9Z-octadecenoyl)-sn-glycero-3-phospho-L-serine + ethanolamine [RHEA:41600]
  1-hexadecanoyl-2-(9Z-octadecenoyl)-sn-glycero-3-phosphoethanolamine + L-serine = 1-hexadecanoyl-2-(9Z-octadecenoyl)-sn-glycero-3-phospho-L-serine + ethanolamine [RHEA:41484]
Member: L-serine-phosphatidylethanolamine phosphatidyltransferase (EC 2.7.8.29). Genes: Ptdss1_0 (HYDTET_R10940, A0A7K9MKE4)
  a 1,2-diacyl-sn-glycero-3-phosphoethanolamine + L-serine = a 1,2-diacyl-sn-glycero-3-phospho-L-serine + ethanolamine [RHEA:27606]
  a 1,2-diacyl-sn-glycero-3-phosphocholine + L-serine = a 1,2-diacyl-sn-glycero-3-phospho-L-serine + choline [RHEA:45088]
